Organism: Rattus norvegicus (translated from human by orthology)
Evidence: text mining, prediction, high-throughput screens or automatic expansion of pathway diagrams; not curated as such by hand

Text-mined or predicted regulation:
1. Csnk1e acts on [this gene product] [NetworKIN; PMID 17570479]
2. Prkdc acts on [this gene product] [NetworKIN; PMID 17570479]
3. F7FAC1 represses transcription of [this gene product] [ORegAnno, DoRothEA confidence D; PMID 22174875]
4. Transcription factors without a cited paper, each regulates transcription of [this gene product]: Zfp318 [ReMap, DoRothEA confidence D]

Target: A6KB73
Identifier: A6KB73